Methylglyoxal degradation in Rhamnella rubrinervis

Class: Secondary metabolite metabolism. Proteins placed by automatic annotation (unreviewed entries).

Sub-pathway: (R)-lactate from methylglyoxal
Step 1 of 2: lactoylglutathione lyase (EC 4.4.1.5). Genes: FNV43_RR15809 (A0A8K0GX27), FNV43_RR11221 (A0A8K0H5K7), FNV43_RR11596 (A0A8K0H5U0), FNV43_RR07827 (A0A8K0MMI7), FNV43_RR07829 (A0A8K0MN31)
  (R)-S-lactoylglutathione = methylglyoxal + glutathione [RHEA:19069]

Not placed at a step:
Other members. Genes: FNV43_RR12511 (A0A8K0H7V1), FNV43_RR07828 (A0A8K0MMQ4)
